Pyridoxal 5'-phosphate biosynthesis in Halovenus aranensis

Class: Cofactor biosynthesis. Proteins placed by automatic annotation (unreviewed entries).

Member: pyridoxal 5'-phosphate synthase (glutamine hydrolyzing) (EC 4.3.3.6). Genes: pdxS (SAMN05216226_102108, A0A1G8ST14)
  aldehydo-D-ribose 5-phosphate + D-glyceraldehyde 3-phosphate + L-glutamine = pyridoxal 5'-phosphate + L-glutamate + phosphate + 3 H2O + H(+) [RHEA:31507]
Member: pyridoxal 5'-phosphate synthase (glutamine hydrolyzing) (EC 4.3.3.6); glutaminase (EC 3.5.1.2). Genes: pdxT (SAMN05216226_10376, A0A1G8THP0)
  aldehydo-D-ribose 5-phosphate + D-glyceraldehyde 3-phosphate + L-glutamine = pyridoxal 5'-phosphate + L-glutamate + phosphate + 3 H2O + H(+) [RHEA:31507]
  L-glutamine + H2O = L-glutamate + NH4(+) [RHEA:15889]
